Tetrahydrofolate biosynthesis in Amantichitinum ursilacus

Class: Cofactor biosynthesis. Proteins placed by automatic annotation (unreviewed entries).

Sub-pathway: 7,8-dihydrofolate from 2-amino-4-hydroxy-6-hydroxymethyl-7,8-dihydropteridine diphosphate and 4-aminobenzoate
Step 1 of 2: dihydropteroate synthase (EC 2.5.1.15). Genes: folP (WG78_03135, A0A0N0XKU2)
  (7,8-dihydropterin-6-yl)methyl diphosphate + 4-aminobenzoate = 7,8-dihydropteroate + diphosphate [RHEA:19949]
Step 2 of 2: tetrahydrofolate synthase (EC 6.3.2.17); dihydrofolate synthase (EC 6.3.2.12). Genes: folC (WG78_12955, A0A0N0XIE3)
  (6S)-5,6,7,8-tetrahydrofolyl-(gamma-L-Glu)(n) + L-glutamate + ATP = (6S)-5,6,7,8-tetrahydrofolyl-(gamma-L-Glu)(n+1) + ADP + phosphate + H(+) [RHEA:10580]
  7,8-dihydropteroate + L-glutamate + ATP = 7,8-dihydrofolate + ADP + phosphate + H(+) [RHEA:23584]
  (6R)-5,10-methylenetetrahydrofolyl-(gamma-L-Glu)(n) + L-glutamate + ATP = (6R)-5,10-methylenetetrahydrofolyl-(gamma-L-Glu)(n+1) + ADP + phosphate + H(+) [RHEA:51912]
  10-formyltetrahydrofolyl-(gamma-L-Glu)(n) + L-glutamate + ATP = 10-formyltetrahydrofolyl-(gamma-L-Glu)(n+1) + ADP + phosphate + H(+) [RHEA:51904]

Sub-pathway: 5,6,7,8-tetrahydrofolate from 7,8-dihydrofolate
Step 1 of 1: dihydrofolate reductase (EC 1.5.1.3). Genes: dhfrIII (WG78_00380, A0A0N0GR36)
  (6S)-5,6,7,8-tetrahydrofolate + NADP(+) = 7,8-dihydrofolate + NADPH + H(+) [RHEA:15009]

Not placed at a step:
Other members. Genes: folK (WG78_09310, A0A0N0GP16)
